A KEGG organism pathway
Organism: Kiritimatiella glycovorans (Prokaryotes > Bacteria > Kiritimatiellota > Kiritimatiella)
The steps and any description are KEGG's general ones. This genome's genes are matched to them by orthology.

[Reaction sequence 1]
(1) Pyruvate => (S)-2-Acetolactate. (S)-2-Acetolactate + CO2 <=> 2 Pyruvate (R00226, EC 2.2.1.6). Catalysed by acetolactate synthase I/II/III large subunit: ilvB (L21SP4_01161); acetolactate synthase I/III small subunit: ilvH (L21SP4_01160).
(2) (S)-2-Acetolactate <=> 3-Hydroxy-3-methyl-2-oxobutanoic acid (R05071, EC 1.1.1.86). Catalysed by ketol-acid reductoisomerase: ilvC (L21SP4_01653).
(3) 3-Hydroxy-3-methyl-2-oxobutanoic acid <=> (R)-2,3-Dihydroxy-3-methylbutanoate. (R)-2,3-Dihydroxy-3-methylbutanoate + NADP+ <=> 3-Hydroxy-3-methyl-2-oxobutanoic acid + NADPH + H+ (R04440, EC 1.1.1.86). Catalysed by ketol-acid reductoisomerase: ilvC.
Alternative to steps 2-3: (S)-2-Acetolactate => (R)-2,3-Dihydroxy-3-methylbutanoate. (R)-2,3-Dihydroxy-3-methylbutanoate + NADP+ <=> (S)-2-Acetolactate + NADPH + H+ (R04439, EC 1.1.1.86). Catalysed by ketol-acid reductoisomerase: ilvC.
(4) (R)-2,3-Dihydroxy-3-methylbutanoate => 3-Methyl-2-oxobutanoic acid. (R)-2,3-Dihydroxy-3-methylbutanoate <=> 3-Methyl-2-oxobutanoic acid + H2O (R04441, EC 4.2.1.9). Catalysed by dihydroxy-acid dehydratase: ilvD (L21SP4_00018).
(5) 3-Methyl-2-oxobutanoic acid => L-Valine. L-Valine + 2-Oxoglutarate <=> 3-Methyl-2-oxobutanoic acid + L-Glutamate (R01214, EC 2.6.1.42). Catalysed by branched-chain amino acid aminotransferase: ilvE_2 (L21SP4_02111).
(6) New starting compound: 2-Oxobutanoate => (S)-2-Aceto-2-hydroxybutanoate. Pyruvate + 2-Oxobutanoate <=> (S)-2-Aceto-2-hydroxybutanoate + CO2 (R08648, EC 2.2.1.6). Catalysed by acetolactate synthase I/II/III large subunit: ilvB; acetolactate synthase I/III small subunit: ilvH.
(7) (S)-2-Aceto-2-hydroxybutanoate <=> (R)-3-Hydroxy-3-methyl-2-oxopentanoate (R05069, EC 1.1.1.86). Catalysed by ketol-acid reductoisomerase: ilvC.
(8) (R)-3-Hydroxy-3-methyl-2-oxopentanoate <=> (R)-2,3-Dihydroxy-3-methylpentanoate. (R)-2,3-Dihydroxy-3-methylpentanoate + NADP+ <=> (R)-3-Hydroxy-3-methyl-2-oxopentanoate + NADPH + H+ (R05068, EC 1.1.1.86). Catalysed by ketol-acid reductoisomerase: ilvC.
(9) (R)-2,3-Dihydroxy-3-methylpentanoate => (S)-3-Methyl-2-oxopentanoic acid. (R)-2,3-Dihydroxy-3-methylpentanoate <=> (S)-3-Methyl-2-oxopentanoic acid + H2O (R05070, EC 4.2.1.9). Catalysed by dihydroxy-acid dehydratase: ilvD.
(10) (S)-3-Methyl-2-oxopentanoic acid => L-Isoleucine. L-Isoleucine + 2-Oxoglutarate <=> (S)-3-Methyl-2-oxopentanoic acid + L-Glutamate (R02199, EC 2.6.1.42). Catalysed by branched-chain amino acid aminotransferase: ilvE_2.

[Reaction sequence 2]
(1) 3-Methyl-2-oxobutanoic acid + Acetyl-CoA => alpha-Isopropylmalate. alpha-Isopropylmalate + CoA <=> Acetyl-CoA + 3-Methyl-2-oxobutanoic acid + H2O (R01213, EC 2.3.3.13). Catalysed by 2-isopropylmalate synthase: leuA_1 (L21SP4_00508), leuA_2 (L21SP4_01845).
(2) alpha-Isopropylmalate <=> (2R,3S)-3-Isopropylmalate. alpha-Isopropylmalate <=> 2-Isopropylmaleate + H2O (R03968, EC 4.2.1.33). Catalysed by 3-isopropylmalate/(R)-2-methylmalate dehydratase large subunit: leuC (L21SP4_01464); 3-isopropylmalate/(R)-2-methylmalate dehydratase small subunit: leuD1 (L21SP4_01463). Then: (2R,3S)-3-Isopropylmalate <=> 2-Isopropylmaleate + H2O (R04001, EC 4.2.1.33). Catalysed by 3-isopropylmalate/(R)-2-methylmalate dehydratase large subunit: leuC; 3-isopropylmalate/(R)-2-methylmalate dehydratase small subunit: leuD1.
(3) (2R,3S)-3-Isopropylmalate => 4-Methyl-2-oxopentanoate. (2R,3S)-3-Isopropylmalate + NAD+ <=> (2S)-2-Isopropyl-3-oxosuccinate + NADH + H+ (R04426, EC 1.1.1.85). Catalysed by 3-isopropylmalate dehydrogenase: leuB (L21SP4_01775). Then: 4-Methyl-2-oxopentanoate + CO2 <=> (2S)-2-Isopropyl-3-oxosuccinate (R01652). Non-enzymatic.

[Reaction sequence 3 (genes listed for only part of it)]
(1) Pyruvate => (R)-2-Methylmalate. Reaction R07399. No gene is listed for this step.
(2) (R)-2-Methylmalate => 2-Methylmaleate. (R)-2-Methylmalate <=> 2-Methylmaleate + H2O (R03896, EC 4.2.1.35). Catalysed by 3-isopropylmalate/(R)-2-methylmalate dehydratase large subunit: leuC; 3-isopropylmalate/(R)-2-methylmalate dehydratase small subunit: leuD1.
(3) 2-Methylmaleate => D-erythro-3-Methylmalate. 2-Methylmaleate + H2O <=> D-erythro-3-Methylmalate (R03898, EC 4.2.1.35). Catalysed by 3-isopropylmalate/(R)-2-methylmalate dehydratase large subunit: leuC; 3-isopropylmalate/(R)-2-methylmalate dehydratase small subunit: leuD1.
(4) D-erythro-3-Methylmalate => 2-Oxobutanoate. 2-Oxobutanoate + CO2 + NADH + H+ <=> D-erythro-3-Methylmalate + NAD+ (R00994, EC 1.1.1.85). Catalysed by 3-isopropylmalate dehydrogenase: leuB.

[Further reactions]
L-Leucine <=> 4-Methyl-2-oxopentanoate. L-Leucine + 2-Oxoglutarate <=> 4-Methyl-2-oxopentanoate + L-Glutamate (R01090, EC 2.6.1.42). Catalysed by branched-chain amino acid aminotransferase: ilvE_2.

The pathway described above: Valine, leucine and isoleucine biosynthesis - Kiritimatiella glycovorans
KEGG pathway vbl00290
Class: Metabolism > Amino acid metabolism

[Modules complete in this genome]
Valine/isoleucine biosynthesis, pyruvate => valine / 2-oxobutanoate => isoleucine (M00019)
Leucine biosynthesis, 2-oxoisovalerate => 2-oxoisocaproate (M00432)
